A KEGG organism pathway
Organism: Elioraea tepida (Prokaryotes > Bacteria > Alphaproteobacteria > Elioraea)
Genes are placed on KEGG's reference pathway by orthology. The organism may not use every step.

[Reactions]
Palmitoyl-CoA => Hexadecanoic acid. Palmitoyl-CoA + H2O <=> CoA + Hexadecanoic acid (R01274, EC 3.1.2.2, 3.1.2.-). Catalysed by acyl-CoA thioesterase I: KO353_07210; acyl-CoA thioesterase: KO353_10205.

Name of this pathway: Biosynthesis of unsaturated fatty acids - Elioraea tepida
KEGG pathway elio01040
Class: Metabolism > Lipid metabolism
